Organism: Xanthomonas hyacinthi. Proteins placed by automatic annotation (unreviewed entries).

Other members. Genes: efp (XhyaCFBP1156_03055, A0A2S7F1N3)

Pathway: polypeptide chain elongation (protein biosynthesis) in Xanthomonas hyacinthi.
